MapMan bin: Amino acid metabolism > degradation > lysine > D-2-hydroxyglutarate dehydrogenase
Species: Magnolia biondii
Database: MapMan bin assignment (PLAZA 5.0)
Identifier: 4.2.4.4
Parent bin: Amino acid metabolism > degradation > lysine

Genes assigned to this bin (1):
- MBI04_g26283_MAGBIO
